A/V-type ATP synthase in Oceanithermus profundus DSM 14977

Genome GCF_000183745.1 (Deinococcota); 8 of 8 orthologous groups present.

- NtpA, Archaeal/vacuolar-type H+-ATPase catalytic subunit A/Vma1 (COG1155; EC 7.1.2.2): OCEPR_RS07375 (WP_013458085.1, 578 aa)
  ATP + H2O + 4 H(+)(in) = ADP + phosphate + 5 H(+)(out)
- NtpB, Archaeal/vacuolar-type H+-ATPase subunit B/Vma2 (COG1156; EC 7.1.2.2): OCEPR_RS07370 (WP_013458084.1, 467 aa)
  ATP + H2O + 4 H(+)(in) = ADP + phosphate + 5 H(+)(out)
- NtpI, Archaeal/vacuolar-type H+-ATPase subunit I/STV1 (COG1269; EC 7.1.2.2): OCEPR_RS07400 (WP_013458090.1, 658 aa)
  ATP + H2O + 4 H(+)(in) = ADP + phosphate + 5 H(+)(out)
- NtpE, Archaeal/vacuolar-type H+-ATPase subunit E/Vma4 (COG1390; EC 7.1.2.2): OCEPR_RS07390 (WP_013458088.1, 188 aa)
  ATP + H2O + 4 H(+)(in) = ADP + phosphate + 5 H(+)(out)
- NtpD, Archaeal/vacuolar-type H+-ATPase subunit D/Vma8 (COG1394; EC 7.1.2.2): OCEPR_RS07365 (WP_013458083.1, 211 aa)
  ATP + H2O + 4 H(+)(in) = ADP + phosphate + 5 H(+)(out)
- NtpF, Archaeal/vacuolar-type H+-ATPase subunit F/Vma7 (COG1436; EC 7.1.2.2): OCEPR_RS07380 (WP_013458086.1, 108 aa)
  ATP + H2O + 4 H(+)(in) = ADP + phosphate + 5 H(+)(out)
- NtpC, Archaeal/vacuolar-type H+-ATPase subunit C/Vma6 (COG1527; EC 7.1.2.2): OCEPR_RS07385 (WP_013458087.1, 327 aa)
  ATP + H2O + 4 H(+)(in) = ADP + phosphate + 5 H(+)(out)
- NtpH, Archaeal/vacuolar-type H+-ATPase subunit H (COG2811; EC 7.1.2.2): OCEPR_RS07405 (WP_013458091.1, 104 aa)
  ATP + H2O + 4 H(+)(in) = ADP + phosphate + 5 H(+)(out)
